MapMan bin: Vesicle trafficking > post-Golgi trafficking > target membrane fusion > membrane fusion complexes > Qc-type SNARE components > SYP7-group component
Species: Ananas comosus
Database: MapMan bin assignment (PLAZA 5.0)
Identifier: 22.3.5.1.4.3
Parent bin: Vesicle trafficking > post-Golgi trafficking > target membrane fusion > membrane fusion complexes > Qc-type SNARE components

Genes assigned to this bin (1):
- Aco005962
